Organism: Enterococcus dispar ATCC 51266. Proteins placed by automatic annotation (unreviewed entries).

Member: acyl phosphate:glycerol-3-phosphate acyltransferase (EC 2.3.1.275). Genes: plsY (OMK_00493, S1N8R5)
  an acyl phosphate + sn-glycerol 3-phosphate = a 1-acyl-sn-glycero-3-phosphate + phosphate [RHEA:34075]
Member: phosphate acyltransferase (EC 2.3.1.274). Genes: plsX (OMK_02436, S0K1I4)
  a fatty acyl-[ACP] + phosphate = an acyl phosphate + holo-[ACP] [RHEA:42292]

Pathway: phospholipid metabolism (lipid metabolism) in Enterococcus dispar ATCC 51266.
